Phospholipid metabolism in Thiothrix nivea DSM 5205

Class: Lipid metabolism. Proteins placed by automatic annotation (unreviewed entries).

Member: acyl phosphate:glycerol-3-phosphate acyltransferase (EC 2.3.1.275). Genes: plsY (Thini_0091, A0A656H8S3)
  an acyl phosphate + sn-glycerol 3-phosphate = a 1-acyl-sn-glycero-3-phosphate + phosphate [RHEA:34075]
Member: phosphate acyltransferase (EC 2.3.1.274). Genes: plsX (Thini_4465, A0A656HNL3)
  a fatty acyl-[ACP] + phosphate = an acyl phosphate + holo-[ACP] [RHEA:42292]
